FAD biosynthesis in Bacteroides intestinalis

Class: Cofactor biosynthesis. Proteins placed by automatic annotation (unreviewed entries).

Sub-pathway: FAD from FMN
Step 1 of 1: FAD synthase (EC 2.7.7.2); riboflavin kinase (EC 2.7.1.26). Genes: EAJ06_00765 (A0A415MV47)
  FMN + ATP + H(+) = FAD + diphosphate [RHEA:17237]
  riboflavin + ATP = FMN + ADP + H(+) [RHEA:14357]
